MapMan bin: Amino acid metabolism > biosynthesis > aspartate family > aspartate-derived amino acids
Species: Solanum lycopersicum
Database: MapMan bin assignment (PLAZA 5.0)
Identifier: 4.1.2.2
Parent bin: Amino acid metabolism > biosynthesis > aspartate family
Child terms with annotated genes: Amino acid metabolism > biosynthesis > aspartate family > aspartate-derived amino acids > aspartate kinase (1); Amino acid metabolism > biosynthesis > aspartate family > aspartate-derived amino acids > aspartate-semialdehyde dehydrogenase (1); Amino acid metabolism > biosynthesis > aspartate family > aspartate-derived amino acids > lysine (6); Amino acid metabolism > biosynthesis > aspartate family > aspartate-derived amino acids > bifunctional homoserine dehydrogenase and aspartate kinase (2); Amino acid metabolism > biosynthesis > aspartate family > aspartate-derived amino acids > homoserine kinase (1); Amino acid metabolism > biosynthesis > aspartate family > aspartate-derived amino acids > methionine (15); Amino acid metabolism > biosynthesis > aspartate family > aspartate-derived amino acids > threonine (2); Amino acid metabolism > biosynthesis > aspartate family > aspartate-derived amino acids > isoleucine (19)

Amino acid metabolism > biosynthesis > aspartate family > aspartate-derived amino acids > aspartate kinase (1):
LOC101258399

Amino acid metabolism > biosynthesis > aspartate family > aspartate-derived amino acids > aspartate-semialdehyde dehydrogenase (1):
- Solyc01g005250.4

Amino acid metabolism > biosynthesis > aspartate family > aspartate-derived amino acids > lysine (6):
LOC101246955, LOC101249215, LOC101250089, LOC101250558, LOC101252192, LOC101253321

Amino acid metabolism > biosynthesis > aspartate family > aspartate-derived amino acids > bifunctional homoserine dehydrogenase and aspartate kinase (2):
LOC101258465 Solyc11g040390.2

Amino acid metabolism > biosynthesis > aspartate family > aspartate-derived amino acids > homoserine kinase (1):
Solyc04g008760.3

Amino acid metabolism > biosynthesis > aspartate family > aspartate-derived amino acids > methionine (15):
LOC101266846 Solyc09g082650.4 LOC101251816 LOC101249769 LOC101254039 LOC101256428 LOC101265082 Solyc09g082640.1 CGS LOC101257584 LOC101250617 Solyc09g065520.4 LOC101255136 LOC101266369 ER69

Amino acid metabolism > biosynthesis > aspartate family > aspartate-derived amino acids > threonine (2):
- LOC101260521 (threonine synthase, chloroplastic)
- LOC101244777 (threonine synthase, chloroplastic-like)

Amino acid metabolism > biosynthesis > aspartate family > aspartate-derived amino acids > isoleucine (19):
CHRD CHRDi LOC101246533 LOC101247891 LOC101252944 LOC101253875 LOC101254608 LOC101257242 LOC101261134 LOC101261313 LOC101263926 LOC101264707 LOC101265352 LOC101265804 LOC101268696 Solyc02g091970.4 Solyc04g077240.4 Solyc07g061940.4 Solyc12g019300.2
